A KEGG organism pathway
Organism: Hemitrygon akajei (red stingray) (Eukaryotes > Animals > other Vertebrates > Cartilaginous fishes)
Derived from the reference map by orthology, which does not show that the pathway is active here.

## Reaction sequence 1
(1) Palmitoyl-CoA => trans-Hexadec-2-enoyl-CoA. Palmitoyl-CoA + FAD <=> trans-Hexadec-2-enoyl-CoA + FADH2 (R01279, EC 1.3.3.6, 1.3.8.7, 1.3.8.8, 1.3.8.9). Catalysed by acyl-CoA oxidase: acox1 (140714961), acox3 (140726538); acyl-CoA dehydrogenase: acadm (140736674); long-chain-acyl-CoA dehydrogenase: acadl (140728138); very long chain acyl-CoA dehydrogenase: 140729828.
(2) trans-Hexadec-2-enoyl-CoA <=> (S)-3-Hydroxyhexadecanoyl-CoA. (S)-3-Hydroxyhexadecanoyl-CoA <=> trans-Hexadec-2-enoyl-CoA + H2O (R04738, EC 4.2.1.17). Catalysed by enoyl-CoA hydratase: echs1 (140714411); enoyl-CoA hydratase / long-chain 3-hydroxyacyl-CoA dehydrogenase: 140733581.
(3) (S)-3-Hydroxyhexadecanoyl-CoA <=> 3-Oxopalmitoyl-CoA. (S)-3-Hydroxyhexadecanoyl-CoA + NAD+ <=> 3-Oxopalmitoyl-CoA + NADH + H+ (R04737, EC 1.1.1.211, 1.1.1.35). Catalysed by 3-hydroxyacyl-CoA dehydrogenase: hadh (140726305); enoyl-CoA hydratase / long-chain 3-hydroxyacyl-CoA dehydrogenase: 140733581.
(4) 3-Oxopalmitoyl-CoA <=> Tetradecanoyl-CoA + Acetyl-CoA. Tetradecanoyl-CoA + Acetyl-CoA <=> CoA + 3-Oxopalmitoyl-CoA (R03991, EC 2.3.1.16). Catalysed by acetyl-CoA acyltransferase 2: acaa2 (140737607); acetyl-CoA acyltransferase: hadhb (140733583).
(5) Tetradecanoyl-CoA => trans-Tetradec-2-enoyl-CoA. Tetradecanoyl-CoA + FAD <=> trans-Tetradec-2-enoyl-CoA + FADH2 (R03990, EC 1.3.3.6, 1.3.8.7, 1.3.8.8, 1.3.8.9). Catalysed by acyl-CoA oxidase: acox1, acox3; acyl-CoA dehydrogenase: acadm; long-chain-acyl-CoA dehydrogenase: acadl; very long chain acyl-CoA dehydrogenase: 140729828.
(6) trans-Tetradec-2-enoyl-CoA <=> (S)-3-Hydroxytetradecanoyl-CoA. (S)-3-Hydroxytetradecanoyl-CoA <=> trans-Tetradec-2-enoyl-CoA + H2O (R04740, EC 4.2.1.17). Catalysed by enoyl-CoA hydratase: echs1; enoyl-CoA hydratase / long-chain 3-hydroxyacyl-CoA dehydrogenase: 140733581.
(7) (S)-3-Hydroxytetradecanoyl-CoA <=> 3-Oxotetradecanoyl-CoA. (S)-3-Hydroxytetradecanoyl-CoA + NAD+ <=> 3-Oxotetradecanoyl-CoA + NADH (R04739, EC 1.1.1.211, 1.1.1.35). Catalysed by 3-hydroxyacyl-CoA dehydrogenase: hadh; enoyl-CoA hydratase / long-chain 3-hydroxyacyl-CoA dehydrogenase: 140733581.
(8) 3-Oxotetradecanoyl-CoA <=> Lauroyl-CoA + Acetyl-CoA. Lauroyl-CoA + Acetyl-CoA <=> CoA + 3-Oxotetradecanoyl-CoA (R03858, EC 2.3.1.16). Catalysed by acetyl-CoA acyltransferase 2: acaa2; acetyl-CoA acyltransferase: hadhb.
(9) Lauroyl-CoA => 2-trans-Dodecenoyl-CoA. Lauroyl-CoA + FAD <=> 2-trans-Dodecenoyl-CoA + FADH2 (R03857, EC 1.3.3.6, 1.3.8.7, 1.3.8.8). Catalysed by acyl-CoA oxidase: acox1, acox3; acyl-CoA dehydrogenase: acadm; long-chain-acyl-CoA dehydrogenase: acadl.
(10) 2-trans-Dodecenoyl-CoA <=> (S)-3-Hydroxydodecanoyl-CoA. (S)-3-Hydroxydodecanoyl-CoA <=> 2-trans-Dodecenoyl-CoA + H2O (R04170, EC 4.2.1.17). Catalysed by enoyl-CoA hydratase: echs1; enoyl-CoA hydratase / long-chain 3-hydroxyacyl-CoA dehydrogenase: 140733581.
(11) (S)-3-Hydroxydodecanoyl-CoA <=> 3-Oxododecanoyl-CoA. (S)-3-Hydroxydodecanoyl-CoA + NAD+ <=> 3-Oxododecanoyl-CoA + NADH + H+ (R04741, EC 1.1.1.211, 1.1.1.35). Catalysed by 3-hydroxyacyl-CoA dehydrogenase: hadh; enoyl-CoA hydratase / long-chain 3-hydroxyacyl-CoA dehydrogenase: 140733581.
(12) 3-Oxododecanoyl-CoA <=> Decanoyl-CoA + Acetyl-CoA. Decanoyl-CoA + Acetyl-CoA <=> CoA + 3-Oxododecanoyl-CoA (R04742, EC 2.3.1.16). Catalysed by acetyl-CoA acyltransferase 2: acaa2; acetyl-CoA acyltransferase: hadhb.
(13) Decanoyl-CoA => trans-Dec-2-enoyl-CoA. Decanoyl-CoA + FAD <=> trans-Dec-2-enoyl-CoA + FADH2 (R04754, EC 1.3.3.6, 1.3.8.7, 1.3.8.8). Catalysed by acyl-CoA oxidase: acox1, acox3; acyl-CoA dehydrogenase: acadm; long-chain-acyl-CoA dehydrogenase: acadl.
(14) trans-Dec-2-enoyl-CoA <=> (S)-Hydroxydecanoyl-CoA. (S)-Hydroxydecanoyl-CoA <=> trans-Dec-2-enoyl-CoA + H2O (R04744, EC 4.2.1.17). Catalysed by enoyl-CoA hydratase: echs1; enoyl-CoA hydratase / long-chain 3-hydroxyacyl-CoA dehydrogenase: 140733581.
(15) (S)-Hydroxydecanoyl-CoA <=> 3-Oxodecanoyl-CoA. (S)-Hydroxydecanoyl-CoA + NAD+ <=> 3-Oxodecanoyl-CoA + NADH + H+ (R04743, EC 1.1.1.211, 1.1.1.35). Catalysed by 3-hydroxyacyl-CoA dehydrogenase: hadh; enoyl-CoA hydratase / long-chain 3-hydroxyacyl-CoA dehydrogenase: 140733581.
(16) 3-Oxodecanoyl-CoA <=> Octanoyl-CoA + Acetyl-CoA. Octanoyl-CoA + Acetyl-CoA <=> CoA + 3-Oxodecanoyl-CoA (R03778, EC 2.3.1.16). Catalysed by acetyl-CoA acyltransferase 2: acaa2; acetyl-CoA acyltransferase: hadhb.
(17) Octanoyl-CoA => trans-Oct-2-enoyl-CoA. Octanoyl-CoA + FAD <=> trans-Oct-2-enoyl-CoA + FADH2 (R03777, EC 1.3.3.6, 1.3.8.7, 1.3.8.8). Catalysed by acyl-CoA oxidase: acox1, acox3; acyl-CoA dehydrogenase: acadm; long-chain-acyl-CoA dehydrogenase: acadl.
(18) trans-Oct-2-enoyl-CoA <=> (S)-3-Hydroxyoctanoyl-CoA. (S)-3-Hydroxyoctanoyl-CoA <=> trans-Oct-2-enoyl-CoA + H2O (R04746, EC 4.2.1.17). Catalysed by enoyl-CoA hydratase: echs1; enoyl-CoA hydratase / long-chain 3-hydroxyacyl-CoA dehydrogenase: 140733581.
(19) (S)-3-Hydroxyoctanoyl-CoA <=> 3-Oxooctanoyl-CoA. (S)-3-Hydroxyoctanoyl-CoA + NAD+ <=> 3-Oxooctanoyl-CoA + NADH + H+ (R04745, EC 1.1.1.211, 1.1.1.35). Catalysed by 3-hydroxyacyl-CoA dehydrogenase: hadh; enoyl-CoA hydratase / long-chain 3-hydroxyacyl-CoA dehydrogenase: 140733581.
(20) 3-Oxooctanoyl-CoA <=> Hexanoyl-CoA + Acetyl-CoA. Hexanoyl-CoA + Acetyl-CoA <=> CoA + 3-Oxooctanoyl-CoA (R04747, EC 2.3.1.16). Catalysed by acetyl-CoA acyltransferase 2: acaa2; acetyl-CoA acyltransferase: hadhb.
(21) Hexanoyl-CoA => trans-Hex-2-enoyl-CoA. Hexanoyl-CoA + FAD <=> trans-Hex-2-enoyl-CoA + FADH2 (R04751, EC 1.3.3.6, 1.3.8.1, 1.3.8.5, 1.3.8.7, 1.3.8.8). Catalysed by acyl-CoA oxidase: acox1, acox3; butyryl-CoA dehydrogenase: acads (140738264); acyl-CoA dehydrogenase: acadm; long-chain-acyl-CoA dehydrogenase: acadl; short-chain 2-methylacyl-CoA dehydrogenase: acadsb (140715446).
(22) trans-Hex-2-enoyl-CoA <=> (S)-Hydroxyhexanoyl-CoA. (S)-Hydroxyhexanoyl-CoA <=> trans-Hex-2-enoyl-CoA + H2O (R04749, EC 4.2.1.17). Catalysed by enoyl-CoA hydratase: echs1; enoyl-CoA hydratase / long-chain 3-hydroxyacyl-CoA dehydrogenase: 140733581.
(23) (S)-Hydroxyhexanoyl-CoA <=> 3-Oxohexanoyl-CoA. (S)-Hydroxyhexanoyl-CoA + NAD+ <=> 3-Oxohexanoyl-CoA + NADH + H+ (R04748, EC 1.1.1.211, 1.1.1.35). Catalysed by 3-hydroxyacyl-CoA dehydrogenase: hadh; enoyl-CoA hydratase / long-chain 3-hydroxyacyl-CoA dehydrogenase: 140733581.
(24) 3-Oxohexanoyl-CoA <=> Butanoyl-CoA + Acetyl-CoA. Acetyl-CoA + Butanoyl-CoA <=> CoA + 3-Oxohexanoyl-CoA (R01177, EC 2.3.1.16, 2.3.1.9). Catalysed by acetyl-CoA C-acetyltransferase: acat1 (140726802), acat2 (140730775); acetyl-CoA acyltransferase 2: acaa2; acetyl-CoA acyltransferase: hadhb.
(25) Butanoyl-CoA => Crotonoyl-CoA. Butanoyl-CoA + FAD <=> FADH2 + Crotonoyl-CoA (R01175, EC 1.3.3.6, 1.3.8.1, 1.3.8.7). Catalysed by acyl-CoA oxidase: acox1, acox3; butyryl-CoA dehydrogenase: acads; acyl-CoA dehydrogenase: acadm; short-chain 2-methylacyl-CoA dehydrogenase: acadsb.
(26) Crotonoyl-CoA <=> (S)-3-Hydroxybutanoyl-CoA. (S)-3-Hydroxybutanoyl-CoA <=> Crotonoyl-CoA + H2O (R03026, EC 4.2.1.17). Catalysed by enoyl-CoA hydratase: echs1; enoyl-CoA hydratase / long-chain 3-hydroxyacyl-CoA dehydrogenase: 140733581.
(27) (S)-3-Hydroxybutanoyl-CoA <=> Acetoacetyl-CoA. (S)-3-Hydroxybutanoyl-CoA + NAD+ <=> Acetoacetyl-CoA + NADH + H+ (R01975, EC 1.1.1.35). Catalysed by 3-hydroxyacyl-CoA dehydrogenase: hadh.
(28) Acetoacetyl-CoA <=> Acetyl-CoA. 2 Acetyl-CoA <=> CoA + Acetoacetyl-CoA (R00238, EC 2.3.1.16, 2.3.1.9). Catalysed by acetyl-CoA C-acetyltransferase: acat1, acat2; acetyl-CoA acyltransferase 2: acaa2; acetyl-CoA acyltransferase: hadhb.

## Further reactions
  Hexadecanoic acid <=> Palmitoyl-CoA. ATP + Hexadecanoic acid + CoA <=> AMP + Palmitoyl-CoA + Diphosphate (R01280, EC 6.2.1.3). Catalysed by long-chain-fatty-acid---CoA ligase: 140737722, acsbg2 (140739910).
  L-Palmitoylcarnitine => Palmitoyl-CoA. Palmitoyl-CoA + L-Carnitine <=> CoA + L-Palmitoylcarnitine (R01923, EC 2.3.1.21). Catalysed by carnitine O-palmitoyltransferase 1, liver isoform: 140719184, cpt1ab (140729393); carnitine O-palmitoyltransferase 2: cpt2 (140737014).
  Glutaryl-CoA => Crotonoyl-CoA. Glutaryl-CoA + FAD <=> FADH2 + Crotonoyl-CoA + CO2 (R02487, EC 1.3.8.6). Catalysed by glutaryl-CoA dehydrogenase: 140740087.
  Primary alcohol <=> Aldehyde. Primary alcohol + NAD+ <=> Aldehyde + NADH + H+ (R00623, EC 1.1.1.1). Catalysed by S-(hydroxymethyl)glutathione dehydrogenase / alcohol dehydrogenase: 140726267.
  Aldehyde <=> Fatty acid. Aldehyde + NAD+ + H2O <=> Fatty acid + NADH + H+ (R00631, EC 1.2.1.3). Catalysed by aldehyde dehydrogenase (NAD+): 140731621; aldehyde dehydrogenase family 9 member A1: 140737235; aldehyde dehydrogenase family 7 member A1: aldh7a1 (140740484).
  Fatty acid => omega-Hydroxy fatty acid. Fatty acid + Oxygen + [Reduced NADPH---hemoprotein reductase] <=> omega-Hydroxy fatty acid + [Oxidized NADPH---hemoprotein reductase] + H2O (R01348, EC 1.14.14.80). Catalysed by long-chain fatty acid omega-monooxygenase: cyp2u1 (140739156).

The pathway described above: Fatty acid degradation - Hemitrygon akajei (red stingray)
KEGG pathway haka00071
Class: Metabolism > Lipid metabolism

## Modules complete in this genome
  beta-Oxidation, acyl-CoA synthesis (M00086)
  beta-Oxidation (M00087)
